Methane metabolism - Humidisolicoccus flavus
KEGG pathway hfa00680
Organism: Humidisolicoccus flavus (Prokaryotes > Bacteria > Actinomycetota > Humidisolicoccus)
Derived from the reference map by orthology, which does not show that the pathway is active here.
Class: Metabolism > Energy metabolism

Methane is metabolized principally by methanotrophs and methanogens in the global carbon cycle. Methanotrophs consume methane as the only source of carbon, while methanogens produce methane as a metabolic byproduct. Methylotrophs, which are microorganisms that can obtain energy for growth by oxidizing one-carbon compounds, such as methanol and methane, are situated between methanotrophs and methanogens. Methanogens can obtain energy for growth by converting a limited number of substrates to methane under anaerobic conditions. Three types of methanogenic pathways are known: CO2 to methane, methanol to methane, and acetate to methane. Methanogens use 2-mercaptoethanesulfonate (CoM; coenzyme M) as the terminal methyl carrier in methanogenesis and have four enzymes for CoM biosynthesis. Coenzyme B-Coenzyme M heterodisulfide reductase (Hdr), requiring for the final reaction steps of methanogenic pathway, is divided into two types: cytoplasmic HdrABC in most methanogens and membrane-bound HdrED in Methanosarcina species. In methanotrophs and methyltrophs methane is oxidized to form formaldehyde, which is at the diverging point for further oxidation to CO2 for energy source and assimilation for biosynthesis. There are three pathways that convert formaldehyde to C2 or C3 compounds: serine pathway, ribulose monophosphate pathway, and xylulose monophosphate pathway. The first two pathways are found in prokaryotes and the third is found in yeast. As a special case of methylotrophs, various amines can be used as carbon sources in trimethylamine metabolism.

## Serine biosynthesis, glycerate-3P => serine (module M00020, complete in this genome)
Step 1: 3-Phospho-D-glycerate => 3-Phosphonooxypyruvate. 3-Phospho-D-glycerate + NAD+ <=> 3-Phosphonooxypyruvate + NADH + H+ (R01513, EC 1.1.1.95). Catalysed by D-3-phosphoglycerate dehydrogenase / 2-oxoglutarate reductase: U2H20_06785, U2H20_10405, serA (U2H20_11810).
Step 2: 3-Phosphonooxypyruvate => O-Phospho-L-serine. O-Phospho-L-serine + 2-Oxoglutarate <=> 3-Phosphonooxypyruvate + L-Glutamate (R04173, EC 2.6.1.52). Catalysed by phosphoserine aminotransferase: serC (U2H20_06075).
Step 3: O-Phospho-L-serine => L-Serine. O-Phospho-L-serine + H2O <=> L-Serine + Orthophosphate (R00582, EC 3.1.3.3). Catalysed by phosphoserine phosphatase: serB (U2H20_02850).

## Formaldehyde assimilation, ribulose monophosphate pathway (module M00345, partly present)
Step 1: D-Ribulose 5-phosphate + Formaldehyde => D-arabino-Hex-3-ulose 6-phosphate. Reaction R05338. No gene is listed for this step.
Step 2: D-arabino-Hex-3-ulose 6-phosphate => D-Fructose 6-phosphate. Reaction R05339. No gene is listed for this step.
Step 3: D-Fructose 6-phosphate => D-Fructose 1,6-bisphosphate. ATP + D-Fructose 6-phosphate <=> ADP + D-Fructose 1,6-bisphosphate (R00756, EC 2.7.1.11). Catalysed by ATP-dependent phosphofructokinase / diphosphate-dependent phosphofructokinase: U2H20_00735.
Step 4: D-Fructose 1,6-bisphosphate <=> D-Glyceraldehyde 3-phosphate. D-Fructose 1,6-bisphosphate <=> Glycerone phosphate + D-Glyceraldehyde 3-phosphate (R01068, EC 4.1.2.13). Catalysed by fructose-bisphosphate aldolase, class II: fbaA (U2H20_05535), U2H20_10345.

## Further reactions
* Glycine => L-Serine. 5,10-Methylenetetrahydrofolate + Glycine + H2O <=> Tetrahydrofolate + L-Serine (R00945, EC 2.1.2.1). Catalysed by glycine hydroxymethyltransferase: glyA (U2H20_06565).
* 2-Phospho-D-glycerate <=> Phosphoenolpyruvate. 2-Phospho-D-glycerate <=> Phosphoenolpyruvate + H2O (R00658, EC 4.2.1.11). Catalysed by enolase 1/2/3: eno (U2H20_11465).
* Acetate <=> Acetyl phosphate. ATP + Acetate <=> ADP + Acetyl phosphate (R00315, EC 2.7.2.1). Catalysed by acetate kinase: U2H20_10670.
* Acetyl phosphate <=> Acetyl-CoA. Acetyl-CoA + Orthophosphate <=> CoA + Acetyl phosphate (R00230, EC 2.3.1.8). Catalysed by phosphate acetyltransferase: pta (U2H20_10665).
* Acetate <=> Acetyl-CoA. ATP + Acetate + CoA <=> AMP + Diphosphate + Acetyl-CoA (R00235, EC 6.2.1.1). Catalysed by acetyl-CoA synthetase: acs (U2H20_10785).
* Coenzyme F420-0 => Coenzyme F420-1. Coenzyme F420-0 + GTP + L-Glutamate <=> Coenzyme F420-1 + GDP + Orthophosphate (R09399, EC 6.3.2.31). Catalysed by dehydro coenzyme F420 reductase / coenzyme F420-0:L-glutamate ligase / coenzyme F420-1:gamma-L-glutamate ligase: cofE (U2H20_05425).
* Coenzyme F420-1 => Coenzyme F420. Coenzyme F420-1 + GTP + L-Glutamate <=> Coenzyme F420 + GDP + Orthophosphate (R09400, EC 6.3.2.34). Catalysed by dehydro coenzyme F420 reductase / coenzyme F420-0:L-glutamate ligase / coenzyme F420-1:gamma-L-glutamate ligase: cofE.
* D-Fructose 1,6-bisphosphate => D-Fructose 6-phosphate. D-Fructose 1,6-bisphosphate + H2O <=> D-Fructose 6-phosphate + Orthophosphate (R00762, EC 3.1.3.11). Catalysed by fructose-1,6-bisphosphatase II: glpX (U2H20_05475).
* L-Serine => 5,10-Methylenetetrahydromethanopterin. L-Serine + 5,6,7,8-Tetrahydromethanopterin <=> 5,10-Methylenetetrahydromethanopterin + Glycine + H2O (R09099, EC 2.1.2.1). Catalysed by glycine hydroxymethyltransferase: glyA.
* 2-Phospho-D-glycerate <=> 3-Phospho-D-glycerate (R01518, EC 5.4.2.11). Catalysed by 2,3-bisphosphoglycerate-dependent phosphoglycerate mutase: U2H20_06325.
* Dehydro coenzyme F420-0 => Coenzyme F420-0. Coenzyme F420-0 + FMN <=> Dehydro coenzyme F420-0 + Reduced FMN (R12720, EC 1.3.8.17). Catalysed by dehydro coenzyme F420 reductase / coenzyme F420-0:L-glutamate ligase / coenzyme F420-1:gamma-L-glutamate ligase: cofE.

## Modules complete in this genome
* Serine biosynthesis, glycerate-3P => serine (M00020)
